MapMan bin: RNA processing > pre-RNA splicing > U2-type-intron-specific major spliceosome > U2 small nuclear ribonucleoprotein particle (snRNP) > splicing factor 3B complex > component SF3B1/SAP155
Species: Spirodela polyrhiza
Database: MapMan bin assignment (MapMan store resource 545)
Identifier: 16.1.1.2.4.1
Parent bin: RNA processing > pre-RNA splicing > U2-type-intron-specific major spliceosome > U2 small nuclear ribonucleoprotein particle (snRNP) > splicing factor 3B complex

Genes assigned to this bin (1):
- spipo6g0054500
